# Borcs5
Organism: Mus musculus (translated from human by orthology)
Identifier: Q9D920
Protein name: BLOC-1-related complex subunit 5

Regulation collected from pathway and interaction resources:
1. Foxp3 (Forkhead box protein P3) regulates transcription of Borcs5 [HTRIdb; PMID 20554955]
2. Binding partners, no direction known: Puf60 [HPRD, IntAct, SPIKE; PMID 16189514, 25416956]